Histidine metabolism - Salicibibacter halophilus
KEGG pathway sale00340
Organism: Salicibibacter halophilus (Prokaryotes > Bacteria > Bacilli > Salicibibacter)
Derived from the reference map by orthology, which does not show that the pathway is active here.
Class: Metabolism > Amino acid metabolism

Histidine biosynthesis, PRPP => histidine (module M00026, complete in this genome)
1) 5-Phospho-alpha-D-ribose 1-diphosphate <=> 1-(5-Phospho-D-ribosyl)-ATP. 1-(5-Phospho-D-ribosyl)-ATP + Diphosphate <=> ATP + 5-Phospho-alpha-D-ribose 1-diphosphate (R01071, EC 2.4.2.17). Catalysed by ATP phosphoribosyltransferase: EPH95_12340; ATP phosphoribosyltransferase regulatory subunit: EPH95_12335.
2) 1-(5-Phospho-D-ribosyl)-ATP => Phosphoribosyl-AMP. 1-(5-Phospho-D-ribosyl)-ATP + H2O <=> Phosphoribosyl-AMP + Diphosphate (R04035, EC 3.6.1.31). Catalysed by phosphoribosyl-AMP cyclohydrolase / phosphoribosyl-ATP pyrophosphohydrolase: EPH95_12370.
3) Phosphoribosyl-AMP => 5-(5-Phospho-D-ribosylaminoformimino)-1-(5-phosphoribosyl)-imidazole-4-carboxamide. Phosphoribosyl-AMP + H2O <=> 5-(5-Phospho-D-ribosylaminoformimino)-1-(5-phosphoribosyl)-imidazole-4-carboxamide (R04037, EC 3.5.4.19). Catalysed by phosphoribosyl-AMP cyclohydrolase / phosphoribosyl-ATP pyrophosphohydrolase: EPH95_12370.
4) 5-(5-Phospho-D-ribosylaminoformimino)-1-(5-phosphoribosyl)-imidazole-4-carboxamide <=> N-(5'-Phospho-D-1'-ribulosylformimino)-5-amino-1-(5''-phospho-D-ribosyl)-4-imidazolecarboxamide (R04640, EC 5.3.1.16). Catalysed by phosphoribosylformimino-5-aminoimidazole carboxamide ribotide isomerase: hisA (EPH95_12360).
5) N-(5'-Phospho-D-1'-ribulosylformimino)-5-amino-1-(5''-phospho-D-ribosyl)-4-imidazolecarboxamide => D-erythro-1-(Imidazol-4-yl)glycerol 3-phosphate. N-(5'-Phospho-D-1'-ribulosylformimino)-5-amino-1-(5''-phospho-D-ribosyl)-4-imidazolecarboxamide + L-Glutamine <=> D-erythro-1-(Imidazol-4-yl)glycerol 3-phosphate + 1-(5'-Phosphoribosyl)-5-amino-4-imidazolecarboxamide + L-Glutamate (R04558, EC 4.3.2.10). Catalysed by imidazole glycerol-phosphate synthase subunit HisF: hisF (EPH95_12365); imidazole glycerol-phosphate synthase subunit HisH: hisH (EPH95_12355).
6) D-erythro-1-(Imidazol-4-yl)glycerol 3-phosphate => 3-(Imidazol-4-yl)-2-oxopropyl phosphate. D-erythro-1-(Imidazol-4-yl)glycerol 3-phosphate <=> 3-(Imidazol-4-yl)-2-oxopropyl phosphate + H2O (R03457, EC 4.2.1.19). Catalysed by imidazoleglycerol-phosphate dehydratase: hisB (EPH95_12350).
7) 3-(Imidazol-4-yl)-2-oxopropyl phosphate <=> L-Histidinol phosphate. L-Histidinol phosphate + 2-Oxoglutarate <=> 3-(Imidazol-4-yl)-2-oxopropyl phosphate + L-Glutamate (R03243, EC 2.6.1.9). Catalysed by histidinol-phosphate aminotransferase: EPH95_01245.
8) L-Histidinol phosphate => L-Histidinol. L-Histidinol phosphate + H2O <=> L-Histidinol + Orthophosphate (R03013, EC 3.1.3.15). Catalysed by histidinol-phosphatase (PHP family): hisJ (EPH95_08275).
9) L-Histidinol => L-Histidinal. L-Histidinol + NAD+ <=> L-Histidinal + NADH + H+ (R03012, EC 1.1.1.23). Catalysed by histidinol dehydrogenase: hisD (EPH95_12345).
10) L-Histidinal => L-Histidine. L-Histidinal + H2O + NAD+ <=> L-Histidine + NADH + H+ (R01163, EC 1.1.1.23). Catalysed by histidinol dehydrogenase: hisD.

Further reactions
  Imidazole-4-acetaldehyde => Imidazole-4-acetate. Imidazole-4-acetaldehyde + NAD+ + H2O <=> Imidazole-4-acetate + NADH + H+ (R04065, EC 1.2.1.3). Catalysed by aldehyde dehydrogenase (NAD+): EPH95_06380, EPH95_14490.

Modules complete in this genome
  Histidine biosynthesis, PRPP => histidine (M00026)
